Nucleotide metabolism > pyrimidines > de novo biosynthesis > carbamoyl phosphate synthetase heterodimer
Brassica oleracea, MapMan bin assignment (PLAZA 5.0)

Identifier: 6.2.1.1
Parent bin: Nucleotide metabolism > pyrimidines > de novo biosynthesis
Child terms with annotated genes: Nucleotide metabolism > pyrimidines > de novo biosynthesis > carbamoyl phosphate synthetase heterodimer > large subunit (1); Nucleotide metabolism > pyrimidines > de novo biosynthesis > carbamoyl phosphate synthetase heterodimer > small subunit (2)

Nucleotide metabolism > pyrimidines > de novo biosynthesis > carbamoyl phosphate synthetase heterodimer > large subunit (1):
BolC5t31587H

Nucleotide metabolism > pyrimidines > de novo biosynthesis > carbamoyl phosphate synthetase heterodimer > small subunit (2):
BolC6t39404H BolC2t08726H
